Nucleotide Salvage Pathway in Brevibacterium mcbrellneri ATCC 49030
Subsystem of EMBL GEMs Brevibacterium mcbrellneri ATCC 49030, a genome-scale metabolic model of Brevibacterium mcbrellneri ATCC 49030. It holds 90 reactions and 36 genes.
The model file names no subsystems; reactions are grouped by the subsystem or pathway that their identifiers have in BiGG, VMH, KEGG or MetaCyc, so a group may be only a fragment of its pathway.

1. 2',3'-cyclic-nucleotide phosphodiesterase (UMP) (periplasm), EC 3.1.4.16
   2',3'-Cyclic UMP + H2O → 3'-UMP + H+  (periplasm)
   Genes: WP_005881806.1

2. 3'-nucleotidase (UMP) (periplasm), EC 3.1.3.6
   3'-UMP + H2O → Phosphate + Uridine  (periplasm)
   Genes: WP_005881806.1

3. 2',3'-cyclic-nucleotide phosphodiesterase (CMP) (periplasm), EC 3.1.4.16
   2',3'-Cyclic CMP + H2O → 3'-cmp + H+  (periplasm)
   Genes: WP_005881806.1

4. 3'-nucleotidase (CMP) (periplasm), EC 3.1.3.6
   3'-cmp + H2O → Cytidine + Phosphate  (periplasm)
   Genes: WP_005881806.1

5. 2',3'-cyclic-nucleotide phosphodiesterase (AMP) (periplasm), EC 3.1.4.16
   2',3'-Cyclic AMP + H2O → 3'-AMP + H+  (periplasm)
   Genes: WP_005881806.1

6. 3'-nucleotidase (AMP) (periplasm), EC 3.1.3.6
   3'-AMP + H2O → Adenosine + Phosphate  (periplasm)
   Genes: WP_005881806.1

7. 2',3'-cyclic-nucleotide phosphodiesterase (GMP) (periplasm), EC 3.1.4.16
   2',3'-Cyclic GMP + H2O → 3'-GMP + H+  (periplasm)
   Genes: WP_005881806.1

8. 3'-nucleotidase (GMP) (periplasm), EC 3.1.3.6
   3'-GMP + H2O → Guanosine + Phosphate  (periplasm)
   Genes: WP_005881806.1

9. Adenylate kinase, EC 2.7.4.3
   AMP + ATP ⇌ 2 ADP  (cytosol)
   Genes: WP_005885804.1

10. Adentylate kinase (GTP), EC 2.7.4.4
   AMP + GTP ⇌ ADP + GDP  (cytosol)
   Genes: WP_005885804.1

11. Ap4A synthetase, EC 2.7.7
   2 ATP + H+ → P1,P4-Bis(5'-adenosyl) tetraphosphate + Diphosphate  (cytosol)
   Genes: WP_005884016.1

12. Ap4A hydrolase, EC 3.6.1.41
   P1,P4-Bis(5'-adenosyl) tetraphosphate + H2O → 2 ADP + 2 H+  (cytosol)
   Genes: WP_005885065.1

13. ATP amine hydrolysis (spontaneous), EC 3.5.4.18
   ATP + H+ + H2O → ITP + Ammonium  (cytosol)
   Genes: none (spontaneous)

14. Adentylate kinase (ITP)
   AMP + ITP ⇌ ADP + IDP  (cytosol)
   Genes: WP_005885804.1

15. Nucleoside-triphosphatase (ITP), EC 3.6.1.5
   H2O + ITP → H+ + IDP + Phosphate  (cytosol)
   Genes: WP_040347661.1

16. Nucleoside triphosphate pyrophosphorylase (itp), EC 3.6.1.8
   H2O + ITP → H+ + IMP + Diphosphate  (cytosol)
   Genes: WP_005886342.1

17. Cytosine deaminase, EC 3.5.4.1
   Cytosine + H+ + H2O → Ammonium + Uracil  (cytosol)
   Genes: WP_005883781.1

18. Dihydrouracil dehydrogenase (NAD), EC 1.3.1.1
   5,6-dihydrouracil + NAD+ ⇌ H+ + NADH + Uracil  (cytosol)

19. Uracil phosphoribosyltransferase, EC 2.4.2.9
   5-Phospho-alpha-D-ribose 1-diphosphate + Uracil → Diphosphate + UMP  (cytosol)
   Genes: WP_005883779.1 or WP_005885141.1

20. 5'-nucleotidase (UMP), EC 3.1.3.5
   H2O + UMP → Phosphate + Uridine  (cytosol)
   Genes: WP_005881806.1

21. Uridine kinase  ATPUridine, EC 2.7.1.48
   ATP + Uridine → ADP + H+ + UMP  (cytosol)
   Genes: WP_005882641.1

22. UMP kinase, EC 2.7.4.4
   ATP + UMP ⇌ ADP + UDP  (cytosol)
   Genes: WP_005886514.1 or WP_040348931.1

23. Uridine kinase (GTP:Uridine), EC 2.7.1.48
   GTP + Uridine → GDP + H+ + UMP  (cytosol)
   Genes: WP_005882641.1

24. Cytidylate kinase (CMP), EC 2.7.4.25
   ATP + CMP ⇌ ADP + CDP  (cytosol)
   Genes: WP_005886514.1

25. Nucleoside-diphosphate kinase (ATP:CDP), EC 2.7.4.6
   ATP + CDP ⇌ ADP + CTP  (cytosol)
   Genes: WP_040347897.1

26. Nucleoside-triphosphatase (CTP), EC 3.6.1.5
   CTP + H2O → CDP + H+ + Phosphate  (cytosol)
   Genes: WP_040347661.1

27. Ribonucleoside-diphosphate reductase (CDP), EC 1.17.4.1
   CDP + Reduced thioredoxin → DCDP + H2O + Oxidized thioredoxin  (cytosol)
   Genes: WP_005881703.1 or (WP_005883269.1 and WP_005883271.1)

28. Cytidylate kinase (dCMP), EC 2.7.4.25
   ATP + DCMP ⇌ ADP + DCDP  (cytosol)
   Genes: WP_005886514.1

29. Nucleoside-diphosphate kinase (ATP:dCDP), EC 2.7.4.6
   ATP + DCDP ⇌ ADP + DCTP  (cytosol)
   Genes: WP_040347897.1

30. DCTP deaminase, EC 3.5.4.13
   DCTP + H+ + H2O → DUTP + Ammonium  (cytosol)
   Genes: WP_005882765.1

31. DUTP diphosphatase, EC 3.6.1.23
   DUTP + H2O → DUMP + H+ + Diphosphate  (cytosol)
   Genes: WP_005882415.1

32. 5'-nucleotidase (dUMP), EC 3.1.3.89
   DUMP + H2O → Deoxyuridine + Phosphate  (cytosol)
   Genes: WP_005881806.1

33. Deoxyuridine kinase (ATP:Deoxyuridine), EC 2.7.1.21
   ATP + Deoxyuridine → ADP + DUMP + H+  (cytosol)
   Genes: WP_005885439.1

34. Thymidylate synthase, EC 2.1.1.45
   DUMP + 5,10-Methylenetetrahydrofolate → 7,8-Dihydrofolate + DTMP  (cytosol)
   Genes: WP_005881592.1

35. DTMP kinase, EC 2.7.4.9
   ATP + DTMP ⇌ ADP + DTDP  (cytosol)
   Genes: WP_005883937.1

36. Nucleoside-diphosphate kinase (ATP:dTDP), EC 2.7.4.6
   ATP + DTDP ⇌ ADP + DTTP  (cytosol)
   Genes: WP_040347897.1

37. Nucleoside triphosphate pyrophosphorylase (dttp), EC 3.6.1.19
   DTTP + H2O → DTMP + H+ + Diphosphate  (cytosol)
   Genes: WP_005886292.1

38. 5'-nucleotidase (dTMP), EC 3.1.3.89
   DTMP + H2O → Phosphate + Thymidine  (cytosol)
   Genes: WP_005881806.1

39. Thymidine kinase (ATP:thymidine), EC 2.7.1.21
   ATP + Thymidine → ADP + DTMP + H+  (cytosol)
   Genes: WP_005885439.1

40. Thymidine phosphorylase, EC 2.4.2.4
   Phosphate + Thymidine ⇌ 2-Deoxy-D-ribose 1-phosphate + Thymine  (cytosol)
   Genes: WP_040348074.1

41. Purine-nucleoside phosphorylase (Deoxyadenosine), EC 2.4.2.1
   Deoxyadenosine + Phosphate ⇌ 2-Deoxy-D-ribose 1-phosphate + Adenine  (cytosol)
   Genes: WP_005883216.1

42. Purine-nucleoside phosphorylase (Deoxyguanosine), EC 2.4.2.4
   Deoxyguanosine + Phosphate ⇌ 2-Deoxy-D-ribose 1-phosphate + Guanine  (cytosol)
   Genes: WP_005883216.1

43. Purine-nucleoside phosphorylase (Deoxyinosine), EC 2.4.2.4
   Deoxyinosine + Phosphate ⇌ 2-Deoxy-D-ribose 1-phosphate + Hypoxanthine  (cytosol)
   Genes: WP_005883216.1

44. Hypoxanthine phosphoribosyltransferase (Hypoxanthine), EC 2.4.2.8
   Hypoxanthine + 5-Phospho-alpha-D-ribose 1-diphosphate → IMP + Diphosphate  (cytosol)
   Genes: WP_005883997.1

45. Purine-nucleoside phosphorylase (Inosine), EC 2.4.2.15
   Inosine + Phosphate ⇌ Hypoxanthine + Alpha-D-Ribose 1-phosphate  (cytosol)
   Genes: WP_005883216.1

46. Purine-nucleoside phosphorylase (Adenosine), EC 2.4.2.1
   Adenosine + Phosphate ⇌ Adenine + Alpha-D-Ribose 1-phosphate  (cytosol)
   Genes: WP_005883216.1

47. Purine-nucleoside phosphorylase (Guanosine), EC 2.4.2.15
   Guanosine + Phosphate ⇌ Guanine + Alpha-D-Ribose 1-phosphate  (cytosol)
   Genes: WP_005883216.1

48. Guanine phosphoribosyltransferase, EC 2.4.2.8
   Guanine + 5-Phospho-alpha-D-ribose 1-diphosphate → GMP + Diphosphate  (cytosol)
   Genes: WP_005883997.1

49. Guanylate kinase (GMP:ATP), EC 2.7.4.8
   ATP + GMP ⇌ ADP + GDP  (cytosol)
   Genes: WP_005885156.1

50. 5'-nucleotidase (GMP), EC 3.1.3.5
   GMP + H2O → Guanosine + Phosphate  (cytosol)
   Genes: WP_005881806.1

51. Purine-nucleoside phosphorylase (Xanthosine), EC 2.4.2.1
   Phosphate + Xanthosine ⇌ Alpha-D-Ribose 1-phosphate + Xanthine  (cytosol)
   Genes: WP_005883216.1

52. Uridylate kinase (dUMP), EC 2.7.4.9
   ATP + DUMP ⇌ ADP + DUDP  (cytosol)
   Genes: WP_005883937.1 or WP_005886514.1

53. Nucleoside-diphosphate kinase (ATP:dUDP), EC 2.7.4.6
   ATP + DUDP ⇌ ADP + DUTP  (cytosol)
   Genes: WP_040347897.1

54. Nucleoside triphosphate pyrophosphorylase (dctp), EC 3.6.1.65
   DCTP + H2O → DCMP + H+ + Diphosphate  (cytosol)
   Genes: WP_005886292.1

55. 5'-nucleotidase (dCMP), EC 3.1.3.89
   DCMP + H2O → Deoxycytidine + Phosphate  (cytosol)
   Genes: WP_005881806.1

56. Nucleoside triphosphate pyrophosphorylase (ctp), EC 3.6.1.8
   CTP + H2O → CMP + H+ + Diphosphate  (cytosol)
   Genes: WP_005886292.1

57. GTP diphosphohydrolase, EC 3.6.1.5
   GTP + 2 H2O → GMP + 2 H+ + 2 Phosphate  (cytosol)
   Genes: WP_040348694.1

58. GTP amine hydrolysis (spontaneous)
   GTP + H+ + H2O → Ammonium + XTP  (cytosol)
   Genes: none (spontaneous)

59. Nucleoside triphosphate pyrophosphorylase (xtp), EC 3.6.1.66
   H2O + XTP → H+ + Diphosphate + Xanthosine 5'-phosphate  (cytosol)
   Genes: WP_005886342.1

60. 5'-nucleotidase (XMP), EC 3.1.3.5
   H2O + Xanthosine 5'-phosphate → Phosphate + Xanthosine  (cytosol)
   Genes: WP_005881806.1

61. Xanthosine hydrolase, EC 3.2.2.1
   H2O + Xanthosine → D-Ribose + Xanthine  (cytosol)
   Genes: WP_083801502.1

62. Nucleoside-diphosphate kinase (ATP:GDP), EC 2.7.4.6
   ATP + GDP ⇌ ADP + GTP  (cytosol)
   Genes: WP_040347897.1

63. Nucleoside-diphosphate kinase (ATP:UDP), EC 2.7.4.6
   ATP + UDP ⇌ ADP + UTP  (cytosol)
   Genes: WP_040347897.1

64. Nucleoside triphosphate pyrophosphorylase (utp), EC 3.6.1.8
   H2O + UTP → H+ + Diphosphate + UMP  (cytosol)
   Genes: WP_005886292.1

65. Nicotinate-nucleotide adenylyltransferase, EC 2.7.7.18
   ATP + H+ + Nicotinate D-ribonucleotide ⇌ Deamino-NAD+ + Diphosphate  (cytosol)
   Genes: WP_040347893.1

66. 5'-nucleotidase (UMP), EC 3.1.3.5
   H2O + UMP → Phosphate + Uridine  (periplasm)
   Genes: WP_005883108.1 or WP_005886129.1

67. 5'-nucleotidase (CMP), EC 3.1.3.91
   CMP + H2O → Cytidine + Phosphate  (cytosol)
   Genes: WP_005881806.1

68. Cytidine deaminase, EC 3.5.4.5
   Cytidine + H+ + H2O → Ammonium + Uridine  (cytosol)
   Genes: WP_005883208.1

69. ATP:cytidine 5'-phosphotransferase, EC 2.7.1.48
   ATP + Cytidine → ADP + CMP + H+  (cytosol)
   Genes: WP_005882641.1

70. Cytidine kinase (GTP), EC 2.7.1.48
   Cytidine + GTP → CMP + GDP + H+  (cytosol)
   Genes: WP_005882641.1

71. 5'-nucleotidase (AMP), EC 3.1.3.5
   AMP + H2O → Adenosine + Phosphate  (cytosol)
   Genes: WP_005881806.1

72. Adenosine deaminase, EC 3.5.4.4
   Adenosine + H+ + H2O → Inosine + Ammonium  (cytosol)
   Genes: WP_005885748.1 or WP_005885883.1

73. Inosine hydrolase, EC 3.2.2.8
   H2O + Inosine → Hypoxanthine + D-Ribose  (cytosol)
   Genes: WP_083801502.1

74. Nucleoside-triphosphatase (GTP), EC 3.6.5.6
   GTP + H2O → GDP + H+ + Phosphate  (cytosol)
   Genes: WP_040347661.1

75. Nucleoside triphosphate pyrophosphorylase (gtp), EC 3.6.1.8
   GTP + H2O → GMP + H+ + Diphosphate  (cytosol)
   Genes: WP_005886292.1

76. Nucleoside triphosphate pyrophosphorylase (atp), EC 3.6.1.8
   ATP + H2O → AMP + H+ + Diphosphate  (cytosol)
   Genes: WP_005886292.1

77. Nucleoside triphosphate tripolyhydrolase
   GTP + H2O → Guanosine + Inorganic triphosphate  (cytosol)
   Genes: WP_005882493.1

78. Ribonucleoside-diphosphate reductase (ADP), EC 1.17.4.1
   ADP + Reduced thioredoxin → DADP + H2O + Oxidized thioredoxin  (cytosol)
   Genes: WP_005881703.1

79. Deoxyadenylate kinase, EC 2.7.4.3
   ATP + DAMP ⇌ ADP + DADP  (cytosol)
   Genes: WP_083801429.1

80. Nucleoside-diphosphate kinase (ATP:dADP), EC 2.7.4.6
   ATP + DADP ⇌ ADP + DATP  (cytosol)
   Genes: WP_040347897.1

81. Nucleoside triphosphate pyrophosphorylase (datp), EC 3.6.1.19
   DATP + H2O → DAMP + H+ + Diphosphate  (cytosol)
   Genes: WP_005886292.1

82. 5'-nucleotidase (dAMP), EC 3.1.3.89
   DAMP + H2O → Deoxyadenosine + Phosphate  (cytosol)
   Genes: WP_005881806.1

83. Deoxyadenosine deaminase, EC 3.5.4.4
   Deoxyadenosine + H+ + H2O → Deoxyinosine + Ammonium  (cytosol)
   Genes: WP_005885883.1

84. Ribonucleoside-diphosphate reductase (GDP), EC 1.17.4.1
   GDP + Reduced thioredoxin → DGDP + H2O + Oxidized thioredoxin  (cytosol)
   Genes: WP_005881703.1 or (WP_005883269.1 and WP_005883271.1)

85. Deoxyguanylate kinase (dGMP:ATP), EC 2.7.4.8
   ATP + DGMP ⇌ ADP + DGDP  (cytosol)
   Genes: WP_005885156.1

86. Nucleoside-diphosphate kinase (ATP:dGDP), EC 2.7.4.6
   ATP + DGDP ⇌ ADP + DGTP  (cytosol)
   Genes: WP_040347897.1

87. Nucleoside triphosphate pyrophosphorylase (dgtp), EC 3.6.1.19
   DGTP + H2O → DGMP + H+ + Diphosphate  (cytosol)
   Genes: WP_005886292.1

88. 5'-nucleotidase (dGMP), EC 3.1.3.89
   DGMP + H2O → Deoxyguanosine + Phosphate  (cytosol)
   Genes: WP_005881806.1

89. Nucleoside triphosphate tripolyhydrolase, EC 3.1.5.1
   DGTP + H2O → Deoxyguanosine + Inorganic triphosphate  (cytosol)
   Genes: WP_005882493.1

90. Ribonucleoside-diphosphate reductase (UDP), EC 1.17.4.1
   Reduced thioredoxin + UDP → DUDP + H2O + Oxidized thioredoxin  (cytosol)
   Genes: WP_005881703.1